MapMan bin: Solute transport > carrier-mediated transport > APC superfamily > AAAP family > solute transporter (AAAP)
Species: Lonicera japonica
Database: MapMan bin assignment (PLAZA 5.0)
Identifier: 24.2.3.4.7
Parent bin: Solute transport > carrier-mediated transport > APC superfamily > AAAP family

Genes assigned to this bin (23):
Lj1A963T46, Lj1C963T4, Lj2A18T49, Lj2A91T55, Lj2C398T10, Lj3A1037T82, Lj3A881T67, Lj4A127T89, Lj4C76T8, Lj5C76T6, Lj6A304T31, Lj6A773T126, Lj7A0T36, Lj7A1T35, Lj7A1T36, Lj7A392T36, Lj7P392T19, Lj9P497T46, Lju124A19T74, Lju124C19G16, Lju361C12T8, Lju41A16T45, Lju41A16T46
